Gemmobacter-aquarius (paromita98/RECONSTRUCTION-OF-GENOME-SCALE-METABOLIC-MODEL): okenone biosynthesis
Organism: Paragemmobacter aquarius
8 reactions and 1 gene.

1. lycopene hydro-lyase (1-hydroxy-1,2-dihydrolycopene-forming) (rxn07347_c0), EC 4.2.1.131
   H2O + gamma-Carotene => 1'-Hydroxy-gamma-carotene  (cytosol)
   Genes: NZ_CP028918_1_1136105_1135275
   KEGG R07516; MetaNetX MNXR111137

2. lycopene hydro-lyase (1-hydroxy-1,2-dihydrolycopene-forming) (rxn07350_c0), EC 4.2.1.131
   H2O + Lycopene => Rhodopin  (cytosol)
   Genes: NZ_CP028918_1_1136105_1135275
   KEGG R07519; MetaNetX MNXR111140

3. lycopene hydro-lyase (1-hydroxy-1,2-dihydrolycopene-forming) (rxn07353_c0), EC 4.2.1.131
   H2O + Anhydrorhodovibrin <=> Rhodovibrin  (cytosol)
   Genes: NZ_CP028918_1_1136105_1135275
   KEGG R07522; MetaNetX MNXR111143

4. lycopene hydro-lyase (1-hydroxy-1,2-dihydrolycopene-forming) (rxn07359_c0), EC 4.2.1.131
   H2O + 3,4-Dihydroanhydrorhodovibrin <=> 3',4'-Dihydrorhodovibrin  (cytosol)
   Genes: NZ_CP028918_1_1136105_1135275
   KEGG R07528; MetaNetX MNXR111149

5. lycopene hydro-lyase (1-hydroxy-1,2-dihydrolycopene-forming) (rxn07363_c0), EC 4.2.1.131
   H2O + Neurosporene => Chloroxanthin  (cytosol)
   Genes: NZ_CP028918_1_1136105_1135275
   KEGG R07532; MetaNetX MNXR111153

6. lycopene hydro-lyase (1-hydroxy-1,2-dihydrolycopene-forming) (rxn07367_c0), EC 4.2.1.131
   H2O + Spheroidene <=> Hydroxyspheroidene  (cytosol)
   Genes: NZ_CP028918_1_1136105_1135275
   KEGG R07536; MetaNetX MNXR111157

7. lycopene hydro-lyase (1-hydroxy-1,2-dihydrolycopene-forming) (rxn07370_c0), EC 4.2.1.131
   H2O + Spheroidenone <=> Hydroxyspheroidenone  (cytosol)
   Genes: NZ_CP028918_1_1136105_1135275
   KEGG R07539; MetaNetX MNXR111160

8. lycopene hydro-lyase (1-hydroxy-1,2-dihydrolycopene-forming) (rxn07374_c0), EC 4.2.1.131
   H2O + Chlorobactene => Hydroxychlorobactene  (cytosol)
   Genes: NZ_CP028918_1_1136105_1135275
   KEGG R07543; MetaNetX MNXR111164